Organism: Hordeum vulgare
Source: MapMan bin assignment (PLAZA 5.0)

Genes assigned to this bin (4):
Horvu_MOREX_3H01G697100 Horvu_MOREX_4H01G012000 Horvu_MOREX_5H01G044600 Horvu_MOREX_6H01G359400

MapMan bin: Redox homeostasis > tocopherol biosynthesis > MPBQ-methyltransferase (VTE3)
Identifier: 10.6.4
Parent bin: Redox homeostasis > tocopherol biosynthesis
